# Huntington disease - Cercocebus atys (sooty mangabey)
KEGG pathway caty05016
Organism: Cercocebus atys (sooty mangabey) (Eukaryotes > Animals > Mammals > Primates)
Genes are placed on KEGG's reference pathway by orthology. The organism may not use every step.
Class: Human Diseases > Neurodegenerative disease

## Interactions and regulation (reference wiring, genes placed by orthology)
- Key: -> activation, -| inhibition, => induced expression, =| repressed expression, --- binding, -+- dissociation, ..> indirect effect, -/- lost interaction, ... state change.
- HTT -/- REST
- the complex of REST + RCOR1 + SIN3A + HDAC2/HDAC1 =| BDNF
- HTT -/- the complex of CLTA group (CLTA, CLTB, CLTC, CLTCL1) + AP2A2 group (AP2A2, AP2A1, AP2B1, AP2M1, AP2S1) + HIP1
- HTT -> MAPK10/MAPK9/MAPK8
- MAPK10/MAPK9/MAPK8 -| KIF5C group (KIF5C, KIF5A, KIF5B, KLC2, KLC4, KLC3, KLC1) (phosphorylation)
- HTT -/- HIP1
- the complex of HIP1 + IFT57 + CASP8 -> CASP3/105593734 [CASP3]
- the complex of CREB1 group (CREB1, CREB3L2, CREB3L3, CREB3L1, CREB3L4, CREB3, CREB5) + HTT + TAF4/TAF4B -/- PPARGC1A
- PPARGC1A -/- TFAM/105571759 [TFAM]; NRF1; SOD1; SOD2; GPX1 group (GPX1, GPX8, GPX2, GPX3, GPX5, GPX6, GPX7)
- HTT -| STX1A
- STX1A -| CACNA1B
- the complex of HTT + TP53 => BAX; BBC3
- L-Glutamate -> GRM5; GRIN1/GRIN2B; GRIA1 group (GRIA1, GRIA2, GRIA3, GRIA4)
- GRM5 -> GNAQ
- GNAQ -> PLCB2 group (PLCB2, PLCB3, PLCB4, PLCB1)
- PLCB2 group -> D-myo-Inositol 1,4,5-trisphosphate
- D-myo-Inositol 1,4,5-trisphosphate -> ITPR1
- DLG4 -> GRIN1/GRIN2B
- Calcium cation -> TGM2
- HTT -> ITPR1
- HTT -| SDHA group (SDHA, SDHB, SDHC, SDHD, 105600716 [SDHA], 105576571 [SDHB]); CYTB group (CYTB, 105578094 [UQCRFS1], 105581237 [CYC1], 105573662 [QCR1], 105586358 [QCR2], 105571349 [QCR6], 105594572 [QCR6], 105586502 [QCR7], 105599753 [QCR8], 105591726 [QCR10])
- HTT -| KCNJ10 (indirect effect)
- the complex of ERN1 + TRAF2 -> MAP3K5
- MAP3K5 -> MAP2K7
- MAP2K7 -> MAPK10/MAPK9/MAPK8 (phosphorylation)
- HTT -> MAP3K10
- HTT -| the complex of PSMA6 group (PSMA6, PSMA2, PSMA4, PSMA7, PSMA8, PSMA5, PSMA1, PSMA3, PSMB6, PSMB7, PSMB3, PSMB2, PSMB5, PSMB1, PSMB4) + PSMC2 group (PSMC2, PSMC1, PSMC4, PSMC6, PSMC3, PSMC5, PSMD2, PSMD1, PSMD3, PSMD9, PSMD12, PSMD11, PSMD6, PSMD7, PSMD13, PSMD4, PSMD14, PSMD8, ADRM1, SEM1)
- MAP3K10 -> MAP2K7 (phosphorylation)
- 105571593 [CYC] group (105571593 [CYC], 105588083 [CYC], 105589984 [CYC], 105590205 [CYC], 105595720 [CYC], 105597193 [CYC]) -> CASP9
- CASP9 -> CASP3/105593734 [CASP3]
- APAF1 -> CASP9
- MTOR -| the complex of ULK1/ULK2 + ATG13 + RB1CC1 + ATG101 (phosphorylation)
- AMBRA1 -> BECN2/BECN1 (phosphorylation)
- HTT -| BECN2/BECN1
- ATG2A/ATG2B --- WIPI1/WIPI2/105596945 [WIPI1_2]
- RB1CC1 -> the complex of BECN2/BECN1 + PIK3R4 + NRBF2 + PIK3C3 + ATG14 (phosphorylation)
- the complex of BECN2/BECN1 + PIK3R4 + NRBF2 + PIK3C3 + ATG14 -> 1-Phosphatidyl-1D-myo-inositol 3-phosphate
- 1-Phosphatidyl-1D-myo-inositol 3-phosphate -> WIPI1/WIPI2/105596945 [WIPI1_2]

## Genes
- SDHA (105576147): succinate dehydrogenase [ubiquinone] flavoprotein subunit, mitochondrial [K00234; EC 1.3.5.1]
- 105600716: succinate dehydrogenase [ubiquinone] flavoprotein subunit, mitochondrial-like [K00234; EC 1.3.5.1]
- 105576571: LOW QUALITY PROTEIN: succinate dehydrogenase [ubiquinone] iron-sulfur subunit, mitochondrial-like [K00235; EC 1.3.5.1]
- SDHB (105597674): succinate dehydrogenase [ubiquinone] iron-sulfur subunit, mitochondrial [K00235; EC 1.3.5.1]
- SDHC (105589241): succinate dehydrogenase cytochrome b560 subunit, mitochondrial isoform X1 [K00236]
- SDHD (105588694): succinate dehydrogenase [ubiquinone] cytochrome b small subunit, mitochondrial isoform X1 [K00237]
- 105578094: cytochrome b-c1 complex subunit Rieske, mitochondrial [K00411; EC 7.1.1.8]
- CYTB (26408652): cytochrome b [K00412]
- 105581237: cytochrome c1, heme protein, mitochondrial [K00413]
- 105573662: cytochrome b-c1 complex subunit 1, mitochondrial [K00414]
- 105586358: cytochrome b-c1 complex subunit 2, mitochondrial [K00415]
- 105571349: cytochrome b-c1 complex subunit 6, mitochondrial [K00416]
- 105594572: cytochrome b-c1 complex subunit 6, mitochondrial isoform X1 [K00416]
- 105586502: cytochrome b-c1 complex subunit 7 isoform X1 [K00417]
- 105599753: cytochrome b-c1 complex subunit 8 [K00418]
- 105591726: cytochrome b-c1 complex subunit 10 [K00420]
- GPX1 (105573690): LOW QUALITY PROTEIN: glutathione peroxidase 1 [K00432; EC 1.11.1.9]
- GPX8 (105582704): probable glutathione peroxidase 8 isoform X1 [K00432; EC 1.11.1.9]
- GPX2 (105582834): LOW QUALITY PROTEIN: glutathione peroxidase 2 [K00432; EC 1.11.1.9]
- GPX3 (105589898): LOW QUALITY PROTEIN: glutathione peroxidase 3 [K00432; EC 1.11.1.9]
- GPX5 (105593144): epididymal secretory glutathione peroxidase [K00432; EC 1.11.1.9]
- GPX6 (105593145): LOW QUALITY PROTEIN: glutathione peroxidase 6 [K00432; EC 1.11.1.9]
- GPX7 (105596037): glutathione peroxidase 7 [K00432; EC 1.11.1.9]
- PIK3C3 (105592559): phosphatidylinositol 3-kinase catalytic subunit type 3 isoform X1 [K00914; EC 2.7.1.137]
- APAF1 (105573341): apoptotic protease-activating factor 1 isoform X1 [K02084]
- ATP8 (26408643): ATP synthase F0 subunit 8 [K02125]
- ATP6 (26408628): ATP synthase F0 subunit 6 [K02126]
- 105576012: ATP synthase F(0) complex subunit B1, mitochondrial [K02127]
- ATP5PB (105594385): LOW QUALITY PROTEIN: ATP synthase F(0) complex subunit B1, mitochondrial [K02127]
- ATP5MC1 (105579472): ATP synthase F(0) complex subunit C1, mitochondrial [K02128]
- ATP5MC3 (105579834): ATP synthase F(0) complex subunit C3, mitochondrial [K02128]
- ATP5MC2 (105580260): ATP synthase F(0) complex subunit C2, mitochondrial isoform X1 [K02128]
- 105586569: LOW QUALITY PROTEIN: ATP synthase-coupling factor 6, mitochondrial-like [K02131]
- ATP5F1A (105592536): ATP synthase subunit alpha, mitochondrial [K02132]
- ATP5F1B (105587286): LOW QUALITY PROTEIN: ATP synthase subunit beta, mitochondrial [K02133; EC 7.1.2.2]
- ATP5F1D (105591705): ATP synthase subunit delta, mitochondrial [K02134]
- ATP5F1E (105585312): ATP synthase subunit epsilon, mitochondrial [K02135]
- 105585296: ATP synthase subunit gamma, mitochondrial [K02136]
- ATP5F1C (105597411): LOW QUALITY PROTEIN: ATP synthase subunit gamma, mitochondrial [K02136]
- ATP5PO (105575580): ATP synthase subunit O, mitochondrial [K02137]
- 105575934: ATP synthase subunit O, mitochondrial [K02137]
- ATP5PD (105577747): ATP synthase subunit d, mitochondrial [K02138]
- BAX (105595265): apoptosis regulator BAX isoform X1 [K02159]
- 105593734: LOW QUALITY PROTEIN: caspase-3-like [K02187; EC 3.4.22.56]
- CASP3 (105597738): caspase-3 [K02187; EC 3.4.22.56]
- COX1 (26408656): cytochrome c oxidase subunit I [K02256; EC 7.1.1.9]
- COX2 (26408635): cytochrome c oxidase subunit II [K02261]
- COX3 (26408629): cytochrome c oxidase subunit III [K02262]
- 105574517: cytochrome c oxidase subunit 4 isoform 1, mitochondrial [K02263]
- 105582233: cytochrome c oxidase subunit 4 isoform 2, mitochondrial isoform X1 [K02263]
- 105582641: cytochrome c oxidase subunit 4 isoform 1, mitochondrial-like [K02263]
- 105594544: LOW QUALITY PROTEIN: cytochrome c oxidase subunit 4 isoform 1, mitochondrial [K02263]
- 105600051: cytochrome c oxidase subunit 5A, mitochondrial [K02264]
- 105583702: cytochrome c oxidase subunit 5B, mitochondrial [K02265]
- 105589874: cytochrome c oxidase subunit 5B, mitochondrial [K02265]
- 105590937: cytochrome c oxidase subunit 6A1, mitochondrial [K02266]
- 105599616: cytochrome c oxidase subunit 6A2, mitochondrial [K02266]
- 105578181: cytochrome c oxidase subunit 6B1 [K02267]
- 105582753: cytochrome c oxidase subunit 6B2 [K02267]
- 105586528: cytochrome c oxidase subunit 6C [K02268]
- 105578217: cytochrome c oxidase subunit 7A1, mitochondrial isoform X1 [K02270]
- 105588042: cytochrome c oxidase subunit 7A2, mitochondrial isoform X1 [K02270]
- COX7A2L (105597100): cytochrome c oxidase subunit 7A-related protein, mitochondrial [K02270]
- 105596112: cytochrome c oxidase subunit 7B2, mitochondrial [K02271]
- 105596144: cytochrome c oxidase subunit 7B, mitochondrial [K02271]
- 105574720: cytochrome c oxidase subunit 7C, mitochondrial [K02272]
- 105577509: cytochrome c oxidase subunit 8A, mitochondrial [K02273]
- 105596604: cytochrome c oxidase subunit 8C, mitochondrial [K02273]
- PSMA1 (105595723): proteasome subunit alpha type-1 isoform X1 [K02725; EC 3.4.25.1]
- PSMA2 (105596930): proteasome subunit alpha type-2 [K02726; EC 3.4.25.1]
- PSMA3 (105586681): proteasome subunit alpha type-3 isoform X1 [K02727; EC 3.4.25.1]
- PSMA4 (105571837): proteasome subunit alpha type-4 isoform X1 [K02728; EC 3.4.25.1]
- PSMA5 (105594335): proteasome subunit alpha type-5 isoform X1 [K02729; EC 3.4.25.1]
- PSMA6 (105589066): proteasome subunit alpha type-6 [K02730; EC 3.4.25.1]
- PSMA7 (105592367): proteasome subunit alpha type-7 isoform X1 [K02731; EC 3.4.25.1]
- PSMA8 (105592635): proteasome subunit alpha type-7-like isoform X1 [K02731; EC 3.4.25.1]
- PSMB1 (105597518): proteasome subunit beta type-1 [K02732; EC 3.4.25.1]
- PSMB2 (105594775): proteasome subunit beta type-2 [K02734; EC 3.4.25.1]
- PSMB3 (105579529): proteasome subunit beta type-3 [K02735; EC 3.4.25.1]
- PSMB4 (105590230): proteasome subunit beta type-4 [K02736; EC 3.4.25.1]
- PSMB5 (105598784): proteasome subunit beta type-5 isoform X1 [K02737; EC 3.4.25.1]
- PSMB6 (105583495): proteasome subunit beta type-6 isoform X1 [K02738; EC 3.4.25.1]
- PSMB7 (105576297): proteasome subunit beta type-7 [K02739; EC 3.4.25.1]
- POLR2A (105582386): DNA-directed RNA polymerase II subunit RPB1 [K03006; EC 2.7.7.6]
- POLR2J (105593447): DNA-directed RNA polymerase II subunit RPB11 [K03008]
- POLR2K (105586535): DNA-directed RNA polymerases I, II, and III subunit RPABC4 [K03009]
- POLR2B (105575088): DNA-directed RNA polymerase II subunit RPB2 isoform X1 [K03010; EC 2.7.7.6]
- POLR2C (105588103): DNA-directed RNA polymerase II subunit RPB3 [K03011]
- POLR2D (105592099): DNA-directed RNA polymerase II subunit RPB4 [K03012]
- POLR2E (105591701): DNA-directed RNA polymerases I, II, and III subunit RPABC1 [K03013]
- POLR2F (105575850): DNA-directed RNA polymerases I, II, and III subunit RPABC2 [K03014]
- POLR2G (105577538): DNA-directed RNA polymerase II subunit RPB7 [K03015]
- POLR2H (105573970): DNA-directed RNA polymerases I, II, and III subunit RPABC3 [K03016]
- POLR2I (105578215): DNA-directed RNA polymerase II subunit RPB9 [K03017]
- PSMD2 (105573973): 26S proteasome non-ATPase regulatory subunit 2 isoform X1 [K03028]
- PSMD4 (105590303): 26S proteasome non-ATPase regulatory subunit 4 [K03029]
- PSMD14 (105576041): 26S proteasome non-ATPase regulatory subunit 14 isoform X1 [K03030]
- PSMD8 (105594561): 26S proteasome non-ATPase regulatory subunit 8 [K03031]
- PSMD1 (105591601): 26S proteasome non-ATPase regulatory subunit 1 [K03032]
- PSMD3 (105579563): 26S proteasome non-ATPase regulatory subunit 3 [K03033]
- PSMD12 (105599325): 26S proteasome non-ATPase regulatory subunit 12 isoform X1 [K03035]
- PSMD11 (105589388): 26S proteasome non-ATPase regulatory subunit 11 [K03036]
- PSMD6 (105585651): 26S proteasome non-ATPase regulatory subunit 6 isoform X1 [K03037]
- PSMD7 (105580298): 26S proteasome non-ATPase regulatory subunit 7 isoform X1 [K03038]
- PSMD13 (105577178): 26S proteasome non-ATPase regulatory subunit 13 isoform X1 [K03039]
- PSMC2 (105583181): 26S protease regulatory subunit 7 [K03061]
- PSMC1 (105596561): 26S protease regulatory subunit 4 isoform X1 [K03062]
- PSMC4 (105597965): 26S protease regulatory subunit 6B [K03063]
- PSMC6 (105586626): 26S protease regulatory subunit 10B [K03064]
- PSMC3 (105592822): 26S protease regulatory subunit 6A isoform X1 [K03065]
- PSMC5 (105590742): 26S protease regulatory subunit 8 isoform X1 [K03066]
- TBPL2 (105586651): transcription initiation factor TFIID TATA-box-binding protein [K03120]
- TBP (105597519): transcription initiation factor TFIID TATA-box-binding protein [K03120]
- TBPL1 (105600429): transcription initiation factor TFIID TATA-box-binding protein [K03120]
- TAF4 (105592379): transcription initiation factor TFIID subunit 4 [K03129]
- TAF4B (105592633): transcription initiation factor TFIID subunit 4 [K03129]
- TRAF2 (105580591): TNF receptor-associated factor 2 isoform X1 [K03173; EC 2.3.2.27]
- ND1 (26408639): NADH dehydrogenase subunit 1 [K03878; EC 7.1.1.2]
- ND2 (26408637): NADH dehydrogenase subunit 2 [K03879; EC 7.1.1.2]
- ND3 (26408647): NADH dehydrogenase subunit 3 [K03880; EC 7.1.1.2]
- ND4 (26408626): NADH dehydrogenase subunit 4 [K03881; EC 7.1.1.2]
- ND4L (26408654): NADH dehydrogenase subunit 4L [K03882; EC 7.1.1.2]
- ND5 (26408642): NADH dehydrogenase subunit 5 [K03883; EC 7.1.1.2]
- ND6 (26408645): NADH dehydrogenase subunit 6 [K03884; EC 7.1.1.2]
- NDUFS1 (105580207): LOW QUALITY PROTEIN: NADH-ubiquinone oxidoreductase 75 kDa subunit, mitochondrial [K03934; EC 7.1.1.2]
- 105577327: LOW QUALITY PROTEIN: NADH dehydrogenase [ubiquinone] iron-sulfur protein 2, mitochondrial-like [K03935; EC 7.1.1.2]
- NDUFS2 (105589249): NADH dehydrogenase [ubiquinone] iron-sulfur protein 2, mitochondrial isoform X1 [K03935; EC 7.1.1.2]
- NDUFS3 (105592827): NADH dehydrogenase [ubiquinone] iron-sulfur protein 3, mitochondrial [K03936; EC 7.1.1.2]
- NDUFS4 (105598089): NADH dehydrogenase [ubiquinone] iron-sulfur protein 4, mitochondrial isoform X1 [K03937]
- NDUFS5 (105594723): NADH dehydrogenase [ubiquinone] iron-sulfur protein 5 isoform X1 [K03938]
- NDUFS6 (105585999): NADH dehydrogenase [ubiquinone] iron-sulfur protein 6, mitochondrial [K03939]
- NDUFS7 (105591714): NADH dehydrogenase [ubiquinone] iron-sulfur protein 7, mitochondrial isoform X1 [K03940; EC 7.1.1.2]
- NDUFS8 (105577334): NADH dehydrogenase [ubiquinone] iron-sulfur protein 8, mitochondrial isoform X1 [K03941; EC 7.1.1.2]
- NDUFV1 (105577340): NADH dehydrogenase [ubiquinone] flavoprotein 1, mitochondrial [K03942; EC 7.1.1.2]
- NDUFV2 (105579316): NADH dehydrogenase [ubiquinone] flavoprotein 2, mitochondrial [K03943; EC 7.1.1.2]
- NDUFV3 (105575491): NADH dehydrogenase [ubiquinone] flavoprotein 3, mitochondrial isoform X1 [K03944]
- 105599368: NADH dehydrogenase [ubiquinone] 1 alpha subcomplex subunit 2 [K03946]
- NDUFA2 (105599894): NADH dehydrogenase [ubiquinone] 1 alpha subcomplex subunit 2 [K03946]
- 105576651: NADH dehydrogenase [ubiquinone] 1 alpha subcomplex subunit 3 [K03947]
- NDUFA3 (105595659): NADH dehydrogenase [ubiquinone] 1 alpha subcomplex subunit 3 isoform X1 [K03947]
- COXFA4L2 (105587266): NADH dehydrogenase [ubiquinone] 1 alpha subcomplex subunit 4-like 2 [K03948]
- COXFA4 (105589594): cytochrome c oxidase subunit NDUFA4 [K03948]
- 105583580: NADH dehydrogenase [ubiquinone] 1 alpha subcomplex subunit 5-like isoform X1 [K03949]
- 105598134: NADH dehydrogenase [ubiquinone] 1 alpha subcomplex subunit 5-like isoform X1 [K03949]
- NDUFA5 (105598509): NADH dehydrogenase [ubiquinone] 1 alpha subcomplex subunit 5 [K03949]
- NDUFA6 (105572148): NADH dehydrogenase [ubiquinone] 1 alpha subcomplex subunit 6 [K03950]
- NDUFA7 (105593821): NADH dehydrogenase [ubiquinone] 1 alpha subcomplex subunit 7 [K03951]
- NDUFA8 (105600033): NADH dehydrogenase [ubiquinone] 1 alpha subcomplex subunit 8 isoform X1 [K03952]
- NDUFA9 (105582997): NADH dehydrogenase [ubiquinone] 1 alpha subcomplex subunit 9, mitochondrial isoform X1 [K03953]
- NDUFA10 (105577713): NADH dehydrogenase [ubiquinone] 1 alpha subcomplex subunit 10, mitochondrial isoform X1 [K03954]
- 105581958: acyl carrier protein, mitochondrial [K03955]
- 105584063: acyl carrier protein, mitochondrial-like [K03955]
- NDUFAB1 (105586149): acyl carrier protein, mitochondrial [K03955]
- NDUFA11 (105591845): NADH dehydrogenase [ubiquinone] 1 alpha subcomplex subunit 11 isoform X1 [K03956]
- NDUFB1 (105596585): LOW QUALITY PROTEIN: NADH dehydrogenase [ubiquinone] 1 beta subcomplex subunit 1 [K03957]
- NDUFB2 (105589670): NADH dehydrogenase [ubiquinone] 1 beta subcomplex subunit 2, mitochondrial isoform X1 [K03958]
- NDUFB3 (105580028): NADH dehydrogenase [ubiquinone] 1 beta subcomplex subunit 3 isoform X1 [K03959]
- 105586631: NADH dehydrogenase [ubiquinone] 1 beta subcomplex subunit 3-like [K03959]
- NDUFB4 (105589747): NADH dehydrogenase [ubiquinone] 1 beta subcomplex subunit 4 [K03960]
- NDUFB5 (105597722): NADH dehydrogenase [ubiquinone] 1 beta subcomplex subunit 5, mitochondrial isoform X1 [K03961]
- NDUFB6 (105590093): NADH dehydrogenase [ubiquinone] 1 beta subcomplex subunit 6 [K03962]
- NDUFB7 (105601592): NADH dehydrogenase [ubiquinone] 1 beta subcomplex subunit 7 [K03963]
- NDUFB8 (105581934): NADH dehydrogenase [ubiquinone] 1 beta subcomplex subunit 8, mitochondrial [K03964]
- NDUFB9 (105598708): NADH dehydrogenase [ubiquinone] 1 beta subcomplex subunit 9 [K03965]
- NDUFB10 (105573646): NADH dehydrogenase [ubiquinone] 1 beta subcomplex subunit 10 [K03966]
- NDUFC1 (105580800): NADH dehydrogenase [ubiquinone] 1 subunit C1, mitochondrial [K03967]
- NDUFC2 (105578690): NADH dehydrogenase [ubiquinone] 1 subunit C2 [K03968]
- BDNF (105572781): brain-derived neurotrophic factor isoform X1 [K04355]
- CASP8 (105580035): caspase-8 [K04398; EC 3.4.22.61]
- CASP9 (105599419): caspase-9 isoform X1 [K04399; EC 3.4.22.62]
- MAP3K10 (105597970): mitogen-activated protein kinase kinase kinase 10 [K04418; EC 2.7.11.25]
- MAP3K5 (105600400): mitogen-activated protein kinase kinase kinase 5 isoform X1 [K04426; EC 2.7.11.25]
- MAP2K7 (105589128): dual specificity mitogen-activated protein kinase kinase 7 isoform X1 [K04431; EC 2.7.12.2]
- MAPK10 (105576775): mitogen-activated protein kinase 10 isoform X1 [K04440; EC 2.7.11.24]
- MAPK9 (105590417): mitogen-activated protein kinase 9 isoform X1 [K04440; EC 2.7.11.24]
- MAPK8 (105591436): mitogen-activated protein kinase 8 isoform X1 [K04440; EC 2.7.11.24]
- TP53 (105582225): cellular tumor antigen p53 isoform X1 [K04451]
- CREBBP (105572093): CREB-binding protein isoform X1 [K04498; EC 2.3.1.48]
- EP300 (105572514): histone acetyltransferase p300 isoform X1 [K04498; EC 2.3.1.48]
- HTT (105585458): huntingtin [K04533]
- HIP1 (105593369): huntingtin interacting protein 1 [K04559]
- STX1A (105593358): syntaxin 1A [K04560]
- SOD2 (105581330): superoxide dismutase [Mn], mitochondrial [K04564; EC 1.15.1.1]
- SOD1 (105575354): superoxide dismutase [Cu-Zn] [K04565; EC 1.15.1.1]
- GRM5 (105592965): metabotropic glutamate receptor 5 isoform X1 [K04604]
- GNAQ (105584209): guanine nucleotide-binding protein G(q) subunit alpha [K04634]
- IFT57 (105600911): intraflagellar transport protein 57 [K04638]
- CLTA (105598143): clathrin light chain A [K04644]
- CLTB (105581699): clathrin light chain B [K04645]
- CLTC (105583333): clathrin heavy chain [K04646]
- CLTCL1 (105601299): clathrin heavy chain [K04646]
- HAP1 (105579723): LOW QUALITY PROTEIN: huntingtin-associated protein 1 [K04647]
- DCTN1 (105596855): dynactin subunit 1 isoform X1 [K04648]
- SP1 (105580268): transcription factor Sp1 isoform X1 [K04684]
- CACNA1B (105580650): voltage-dependent N-type calcium channel subunit alpha-1B isoform X1 [K04849]
- ITPR1 (105585726): LOW QUALITY PROTEIN: inositol 1,4,5-trisphosphate receptor type 1 [K04958]
- KCNJ10 (105589288): ATP-sensitive inward rectifier potassium channel 10 [K05003]
- GRIA1 (105589917): glutamate receptor 1 isoform X1 [K05197]
- GRIA2 (105597886): glutamate receptor 2 isoform X1 [K05198]
- GRIA3 (105586308): glutamate receptor 3 isoform X1 [K05199]
- GRIA4 (105588750): glutamate receptor 4 isoform X1 [K05200]
- GRIN1 (105580611): glutamate receptor ionotropic, NMDA 1 isoform X1 [K05208]
- GRIN2B (105585127): glutamate receptor ionotropic, NMDA 2B isoform X1 [K05210]
- SLC1A2 (105586801): excitatory amino acid transporter 2 isoform X1 [K05613]
- SLC1A3 (105583430): excitatory amino acid transporter 1 [K05614]
- TGM2 (105582370): protein-glutamine gamma-glutamyltransferase 2 [K05625; EC 2.3.2.13]
- PLCB2 (105574260): 1-phosphatidylinositol 4,5-bisphosphate phosphodiesterase beta-2 [K05858; EC 3.1.4.11]
- PLCB3 (105577494): 1-phosphatidylinositol 4,5-bisphosphate phosphodiesterase beta-3 isoform X1 [K05858; EC 3.1.4.11]
- PLCB4 (105582089): 1-phosphatidylinositol 4,5-bisphosphate phosphodiesterase beta-4 isoform X1 [K05858; EC 3.1.4.11]
- PLCB1 (105582092): 1-phosphatidylinositol 4,5-bisphosphate phosphodiesterase beta-1 [K05858; EC 3.1.4.11]
- VDAC1 (105599763): LOW QUALITY PROTEIN: voltage-dependent anion-selective channel protein 1 [K05862]
- SLC25A6 (105574783): ADP/ATP translocase 3 [K05863]
- SLC25A31 (105587427): ADP/ATP translocase 4 [K05863]
- SLC25A4 (105594248): ADP/ATP translocase 1 [K05863]
- SLC25A5 (105598386): ADP/ATP translocase 2 [K05863]
- CREB1 (105580103): cyclic AMP-responsive element-binding protein 1 isoform X1 [K05870]
- HDAC2 (105581404): histone deacetylase 2 [K06067; EC 3.5.1.98]
- HDAC1 (105594824): histone deacetylase 1 isoform X1 [K06067; EC 3.5.1.98]
- ADRM1 (105592361): proteasomal ubiquitin receptor ADRM1 isoform X1 [K06691]
- PSMD9 (105590975): 26S proteasome non-ATPase regulatory subunit 9 [K06693]
- PPARGC1A (105578997): peroxisome proliferator-activated receptor gamma coactivator 1-alpha isoform X1 [K07202]
- MTOR (105580870): serine/threonine-protein kinase mTOR isoform X1 [K07203; EC 2.7.11.1]
- 105571676: tubulin alpha-3 chain isoform X1 [K07374]
- TUBA3E (105574111): LOW QUALITY PROTEIN: tubulin alpha-3E chain [K07374]
- 105580387: LOW QUALITY PROTEIN: tubulin alpha-1C chain-like [K07374]
- 105580388: tubulin alpha-1B chain [K07374]
- 105587029: tubulin alpha-4A chain isoform X1 [K07374]
- TUBA8 (105591250): tubulin alpha-8 chain isoform X1 [K07374]
- TUBAL3 (105597442): tubulin alpha chain-like 3 [K07374]
- 105577167: tubulin beta-8 chain-like [K07375]
- 105580625: tubulin beta chain [K07375]
- TUBB4B (105580626): tubulin beta-4B chain [K07375]
- 105580651: LOW QUALITY PROTEIN: tubulin beta-8 chain-like [K07375]
- 105581289: tubulin beta-8 chain [K07375]
- TUBB1 (105585313): tubulin beta-1 chain [K07375]
- TUBB4A (105591865): tubulin beta-4A chain [K07375]
- 105593855: LOW QUALITY PROTEIN: tubulin beta-8 chain-like [K07375]
- TUBB3 (105595229): tubulin beta-3 chain [K07375]
- TUBB2A (105596432): tubulin beta-2A chain [K07375]
- 105596434: tubulin beta-2B chain isoform X1 [K07375]
- TUBB6 (105598939): tubulin beta-6 chain isoform X1 [K07375]
- TUBB (105600022): tubulin beta chain isoform X1 [K07375]
- 105600115: LOW QUALITY PROTEIN: tubulin beta-8 chain-like [K07375]
- 105601184: tubulin gamma chain-like [K07375]
- ULK2 (105593728): serine/threonine-protein kinase ULK2 isoform X1 [K08269; EC 2.7.11.1]
- ATG13 (105592799): autophagy-related protein 13 isoform X1 [K08331]
- PIK3R4 (105578339): phosphoinositide 3-kinase regulatory subunit 4 isoform X1 [K08333; EC 2.7.11.1]
- BECN2 (105574934): beclin-2 [K08334]
- BECN1 (105579690): beclin-1 isoform X1 [K08334]
- PPARG (105585799): peroxisome proliferator-activated receptor gamma isoform X1 [K08530]
- 105571593: cytochrome c [K08738]
- 105588083: cytochrome c [K08738]
- 105589984: cytochrome c [K08738]
- 105590205: cytochrome c [K08738]
- 105595720: cytochrome c [K08738]
- 105597193: cytochrome c [K08738]
- UCP1 (105580784): solute carrier family 25 (mitochondrial uncoupling protein), member 7 [K08769]
- ERN1 (105590750): serine/threonine-protein kinase/endoribonuclease IRE1 [K08852; EC 2.7.11.1, 3.1.26.-]
- CREB5 (105595971): cyclic AMP-responsive element-binding protein 5 isoform X1 [K09047]
- CREB3L2 (105589639): cyclic AMP-responsive element-binding protein 3-like protein 2 [K09048]
- CREB3L3 (105591802): cyclic AMP-responsive element-binding protein 3-like protein 3 isoform X1 [K09048]
- CREB3L1 (105592792): cyclic AMP-responsive element-binding protein 3-like protein 1 isoform X1 [K09048]
- CREB3L4 (105593478): cyclic AMP-responsive element-binding protein 3-like protein 4 isoform X1 [K09048]
- CREB3 (105598130): cyclic AMP-responsive element-binding protein 3 [K09048]
- REST (105575092): RE1-silencing transcription factor isoform X1 [K09222]
- PPIF (105597387): peptidyl-prolyl cis-trans isomerase F, mitochondrial [K09565; EC 5.2.1.8]
- BBC3 (105595200): bcl-2-binding component 3 isoform X1 [K10132]
- KIF5C (105575961): kinesin heavy chain isoform 5C [K10396; EC 5.6.1.3]
- KIF5A (105587250): kinesin heavy chain isoform 5A [K10396; EC 5.6.1.3]
- KIF5B (105596973): kinesin-1 heavy chain [K10396; EC 5.6.1.3]
- KLC2 (105577402): kinesin light chain 2 [K10407]
- KLC4 (105591521): kinesin light chain 4 isoform X1 [K10407]
- KLC3 (105595144): LOW QUALITY PROTEIN: kinesin light chain 3 [K10407]
- KLC1 (105596749): kinesin light chain 1 isoform X1 [K10407]
- DNAH14 (105576947): dynein heavy chain 14, axonemal isoform X1 [K10408]
- DNAH17 (105577821): dynein heavy chain 17, axonemal [K10408]
- DNAH7 (105579979): LOW QUALITY PROTEIN: dynein heavy chain 7, axonemal [K10408]
- DNAH2 (105582192): dynein heavy chain 2, axonemal [K10408]
- DNAH9 (105584512): dynein heavy chain 9, axonemal [K10408]
- DNAH1 (105585555): dynein heavy chain 1, axonemal [K10408]
- DNAH12 (105585613): dynein heavy chain 12, axonemal [K10408]
- DNAH5 (105585944): dynein heavy chain 5, axonemal isoform X1 [K10408]
- DNAH3 (105586871): dynein heavy chain 3, axonemal [K10408]
- DNAH6 (105587632): dynein heavy chain 6, axonemal [K10408]
- DNAH11 (105589517): dynein heavy chain 11, axonemal [K10408]
- DNAH10 (105591018): dynein heavy chain 10, axonemal [K10408]
- DNAH8 (105592310): dynein heavy chain 8, axonemal [K10408]
- DNAI1 (105590058): dynein intermediate chain 1, axonemal [K10409]
- DNALI1 (105594745): axonemal dynein light intermediate polypeptide 1 [K10410]
- DNAL1 (105590830): dynein light chain 1, axonemal isoform X1 [K10411]
- DNAL4 (105573064): dynein light chain 4, axonemal [K10412]
- DCTN2 (105587256): dynactin subunit 2 isoform X1 [K10424]
- DCTN3 (105590052): dynactin subunit 3 isoform X1 [K10425]
- DCTN4 (105589891): dynactin subunit 4 isoform X1 [K10426]
- DCTN5 (105586090): dynactin subunit 5 isoform X1 [K10427]
- DCTN6 (105579138): LOW QUALITY PROTEIN: dynactin subunit 6 [K10428]
- SEM1 (105592205): 26S proteasome complex subunit DSS1 isoform X1 [K10881]
- DNAI2 (105577835): dynein intermediate chain 2, axonemal [K11143]
- NDUFB11 (105590516): NADH dehydrogenase [ubiquinone] 1 beta subcomplex subunit 11, mitochondrial [K11351]
- NDUFA12 (105573373): NADH dehydrogenase [ubiquinone] 1 alpha subcomplex subunit 12 [K11352]
- NDUFA13 (105601736): NADH dehydrogenase [ubiquinone] 1 alpha subcomplex subunit 13 [K11353]
- SIN3A (105576152): paired amphipathic helix protein Sin3a [K11644]
- AP2A2 (105577229): AP-2 complex subunit alpha [K11824]
- AP2A1 (105595307): AP-2 complex subunit alpha [K11824]
- AP2B1 (105589342): AP-2 complex subunit beta-1 [K11825]
- AP2M1 (105573978): AP-2 complex subunit mu-1 [K11826]
- AP2S1 (105595195): AP-2 complex subunit sigma-1 [K11827]
- DLG4 (105582698): disks large homolog 4 isoform X1 [K11828]
- RCOR1 (105596731): REST corepressor 1 [K11829]
- 105571759: transcription factor A, mitochondrial [K11830]
- TFAM (105581526): transcription factor A, mitochondrial [K11830]
- NRF1 (105598566): nuclear respiratory factor 1 [K11831]
- VDAC2 (105597362): voltage-dependent anion-selective channel protein 2 isoform X1 [K15040]
- VDAC3 (105595755): voltage-dependent anion-selective channel protein 3 isoform X1 [K15041]
- ACTR1A (105581884): alpha-centractin [K16575]
- ACTR1B (105583701): beta-centractin [K16575]
- ACTR10 (105586676): actin-related protein 10 isoform X1 [K16576]
- RB1CC1 (105592129): RB1-inducible coiled-coil protein 1 isoform X1 [K17589]
- ATG14 (105586652): beclin 1-associated autophagy-related key regulator [K17889]
- ATG2A (105577472): autophagy-related protein 2 homolog A isoform X1 [K17906]
- ATG2B (105596658): autophagy-related protein 2 homolog B isoform X1 [K17906]
- WIPI1 (105577812): WD repeat domain phosphoinositide-interacting protein 1 [K17908]
- 105596945: WD repeat domain phosphoinositide-interacting protein 2-like [K17908]
- WIPI2 (105598330): WD repeat domain phosphoinositide-interacting protein 2 isoform X1 [K17908]
- AMBRA1 (105592798): activating molecule in BECN1-regulated autophagy protein 1 isoform X1 [K17985]
- ATG101 (105580322): autophagy-related protein 101 [K19730]
- NRBF2 (105581494): nuclear receptor-binding factor 2 isoform X1 [K21246]
- ULK1 (105591065): LOW QUALITY PROTEIN: serine/threonine-protein kinase ULK1 [K21357; EC 2.7.11.1]
